# Glycine, serine and threonine metabolism - Shouchella hunanensis
KEGG pathway shua00260
Organism: Shouchella hunanensis (Prokaryotes > Bacteria > Bacilli > Shouchella)
The steps and any description are KEGG's general ones. This genome's genes are matched to them by orthology.
Class: Metabolism > Amino acid metabolism

[Threonine biosynthesis, aspartate => homoserine => threonine (module M00018, complete in this genome)]
(1) L-Aspartate => 4-Phospho-L-aspartate. ATP + L-Aspartate <=> ADP + 4-Phospho-L-aspartate (R00480, EC 2.7.2.4). Catalysed by aspartate kinase: PQ477_16715, dapG (PQ477_19880).
(2) 4-Phospho-L-aspartate => L-Aspartate 4-semialdehyde. L-Aspartate 4-semialdehyde + Orthophosphate + NADP+ <=> 4-Phospho-L-aspartate + NADPH + H+ (R02291, EC 1.2.1.11). Catalysed by aspartate-semialdehyde dehydrogenase: asd (PQ477_19885).
(3) L-Aspartate 4-semialdehyde <=> L-Homoserine. L-Homoserine + NAD+ <=> L-Aspartate 4-semialdehyde + NADH + H+ (R01773, EC 1.1.1.3). Catalysed by homoserine dehydrogenase: PQ477_07705, PQ477_15445. Alternatively: L-Homoserine + NADP+ <=> L-Aspartate 4-semialdehyde + NADPH + H+ (R01775, EC 1.1.1.3). Catalysed by homoserine dehydrogenase: PQ477_07705, PQ477_15445.
(4) L-Homoserine => O-Phospho-L-homoserine. ATP + L-Homoserine <=> ADP + O-Phospho-L-homoserine (R01771, EC 2.7.1.39). Catalysed by homoserine kinase: thrB (PQ477_02390).
(5) O-Phospho-L-homoserine => L-Threonine. O-Phospho-L-homoserine + H2O <=> L-Threonine + Orthophosphate (R01466, EC 4.2.3.1). Catalysed by threonine synthase: thrC (PQ477_02395).

[Ectoine biosynthesis, aspartate => ectoine (module M00033, complete in this genome)]
(1) L-Aspartate => 4-Phospho-L-aspartate. Reaction R00480 (PQ477_16715, dapG), as in step 1 of module M00018.
(2) 4-Phospho-L-aspartate => L-Aspartate 4-semialdehyde. Reaction R02291 (asd), as in step 2 of module M00018.
(3) L-Aspartate 4-semialdehyde => L-2,4-Diaminobutanoate. L-Glutamate + L-Aspartate 4-semialdehyde <=> 2-Oxoglutarate + L-2,4-Diaminobutanoate (R06977, EC 2.6.1.76). Catalysed by diaminobutyrate-2-oxoglutarate transaminase: ectB (PQ477_09895).
(4) L-2,4-Diaminobutanoate => N(gamma)-Acetyldiaminobutyrate. L-2,4-Diaminobutanoate + Acetyl-CoA <=> N(gamma)-Acetyldiaminobutyrate + CoA (R06978, EC 2.3.1.178). Catalysed by L-2,4-diaminobutyric acid acetyltransferase: ectA (PQ477_09890).
(5) N(gamma)-Acetyldiaminobutyrate => Ectoine. N(gamma)-Acetyldiaminobutyrate <=> H2O + Ectoine (R06979, EC 4.2.1.108). Catalysed by L-ectoine synthase: PQ477_09900.

[Betaine biosynthesis, choline => betaine (module M00555, complete in this genome)]
(1) Choline => Betaine aldehyde. Choline + NAD+ <=> Betaine aldehyde + NADH + H+ (R08557, EC 1.1.1.1). Catalysed by choline dehydrogenase: PQ477_13340. Alternatively: Choline + NADP+ <=> Betaine aldehyde + NADPH + H+ (R08558, EC 1.1.1.1). Catalysed by choline dehydrogenase: PQ477_13340.
(2) Betaine aldehyde => Betaine. Betaine aldehyde + NAD+ + H2O <=> Betaine + NADH + 2 H+ (R02565, EC 1.2.1.8). Catalysed by betaine-aldehyde dehydrogenase: betB (PQ477_13345). Alternatively: Betaine aldehyde + NADP+ + H2O <=> Betaine + NADPH + 2 H+ (R02566, EC 1.2.1.8). Catalysed by betaine-aldehyde dehydrogenase: betB.

[Serine biosynthesis, glycerate-3P => serine (module M00020, complete in this genome)]
(1) 3-Phospho-D-glycerate <=> 3-Phosphonooxypyruvate. 3-Phospho-D-glycerate + NAD+ <=> 3-Phosphonooxypyruvate + NADH + H+ (R01513, EC 1.1.1.95). Catalysed by D-3-phosphoglycerate dehydrogenase / 2-oxoglutarate reductase: PQ477_06660, PQ477_13830, serA (PQ477_19245).
(2) 3-Phosphonooxypyruvate <=> O-Phospho-L-serine. O-Phospho-L-serine + 2-Oxoglutarate <=> 3-Phosphonooxypyruvate + L-Glutamate (R04173, EC 2.6.1.52). Catalysed by phosphoserine aminotransferase: serC (PQ477_15205).
(3) O-Phospho-L-serine => L-Serine. O-Phospho-L-serine + H2O <=> L-Serine + Orthophosphate (R00582, EC 3.1.3.3). Catalysed by phosphoserine phosphatase: PQ477_17285.

[Glycine cleavage system (module M00621, complete in this genome)]
(1) Glycine + Lipoylprotein <=> [Protein]-S8-aminomethyldihydrolipoyllysine + CO2 (R03425, EC 1.4.4.2). Catalysed by glycine cleavage system P protein (glycine dehydrogenase) subunit 1: gcvPA (PQ477_00400); glycine cleavage system P protein (glycine dehydrogenase) subunit 2: gcvPB (PQ477_00395).
(2) [Protein]-S8-aminomethyldihydrolipoyllysine + Tetrahydrofolate <=> Dihydrolipoylprotein + 5,10-Methylenetetrahydrofolate + Ammonia (R04125, EC 2.1.2.10). Catalysed by glycine cleavage system T protein (aminomethyltransferase): gcvT (PQ477_00405).
(3) Dihydrolipoylprotein => Lipoylprotein. Dihydrolipoylprotein + NAD+ <=> Lipoylprotein + NADH + H+ (R03815, EC 1.8.1.4). Catalysed by dihydrolipoyl dehydrogenase: lpdA (PQ477_00035), lpdA (PQ477_00195), PQ477_12615.
(4) From the substrate of step 2: Glycine + Tetrahydrofolate => Ammonia + 5,10-Methylenetetrahydrofolate. Glycine + Tetrahydrofolate + NAD+ <=> 5,10-Methylenetetrahydrofolate + Ammonia + CO2 + NADH + H+ (R01221, EC 1.4.1.27). Catalysed by glycine cleavage system P protein (glycine dehydrogenase) subunit 1: gcvPA; glycine cleavage system P protein (glycine dehydrogenase) subunit 2: gcvPB; dihydrolipoyl dehydrogenase: lpdA, PQ477_12615; glycine cleavage system T protein (aminomethyltransferase): gcvT; glycine cleavage system H protein: gcvH (PQ477_02555).

[Betaine degradation, bacteria, betaine => pyruvate (module M00975, partly present)]
(1) Betaine => N,N-Dimethylglycine. Reaction R13016. No gene is listed for this step.
(2) N,N-Dimethylglycine => Sarcosine. Reaction R01564 or R01565 or R13028. No gene is listed for this step.
(3) Sarcosine => Glycine. Sarcosine + H2O + Oxygen <=> Glycine + Formaldehyde + Hydrogen peroxide (R00610, EC 1.5.3.1). Catalysed by sarcosine oxidase: solA (PQ477_04815).
(4) Glycine <=> L-Serine. 5,10-Methylenetetrahydrofolate + Glycine + H2O <=> Tetrahydrofolate + L-Serine (R00945, EC 2.1.2.1). Catalysed by glycine hydroxymethyltransferase: PQ477_06255.
(5) L-Serine => Pyruvate. L-Serine <=> Pyruvate + Ammonia (R00220, EC 4.3.1.17, 4.3.1.19). Catalysed by L-serine dehydratase: sdaAA (PQ477_20345), sdaAB (PQ477_20350); threonine dehydratase: ilvA (PQ477_18780).

[Further reactions]
- Ectoine => N(alpha)-Acetyl-L-2,4-diaminobutyrate. Ectoine + H2O <=> N(alpha)-Acetyl-L-2,4-diaminobutyrate (R09800, EC 3.5.4.44). Catalysed by ectoine hydrolase: PQ477_07690.
- L-Cystathionine <=> L-Cysteine. L-Cystathionine + H2O <=> L-Cysteine + Ammonia + 2-Oxobutanoate (R01001, EC 4.4.1.1). Catalysed by cystathionine gamma-lyase / homocysteine desulfhydrase: PQ477_17365.
- 5-Hydroxyectoine <=> (2S,3S)-2-Acetamido-3-hydroxy-4-aminobutyrate. 5-Hydroxyectoine + H2O <=> (2S,3S)-2-Acetamido-3-hydroxy-4-aminobutyrate (R13638, EC 3.5.4.44). Catalysed by ectoine hydrolase: PQ477_07690.
- L-Threonine => 2-Oxobutanoate. L-Threonine <=> 2-Oxobutanoate + Ammonia (R00996, EC 4.3.1.19). Catalysed by threonine dehydratase: ilvA.
- L-Serine <=> D-Serine (R00589, EC 5.1.1.10). Catalysed by amino-acid racemase: PQ477_18490.
- D-Serine <=> Pyruvate. D-Serine <=> Pyruvate + Ammonia (R00221, EC 4.3.1.18). Catalysed by D-serine dehydratase: PQ477_14040.
- L-Serine => Phosphatidylserine. CDP-diacylglycerol + L-Serine <=> CMP + Phosphatidylserine (R01800, EC 2.7.8.8). Catalysed by CDP-diacylglycerol---serine O-phosphatidyltransferase: pssA (PQ477_15995).
- L-Serine => L-Tryptophan. L-Serine + Indoleglycerol phosphate <=> L-Tryptophan + D-Glyceraldehyde 3-phosphate + H2O (R02722, EC 4.2.1.20). Catalysed by tryptophan synthase alpha chain: trpA (PQ477_18985); tryptophan synthase beta chain: trpB (PQ477_18990).
- D-Glycerate <=> Hydroxypyruvate. D-Glycerate + NAD+ <=> Hydroxypyruvate + NADH + H+ (R01388, EC 1.1.1.81). Catalysed by glyoxylate/hydroxypyruvate/2-ketogluconate reductase: PQ477_08075.
- D-Glycerate <=> Hydroxypyruvate. D-Glycerate + NADP+ <=> Hydroxypyruvate + NADPH + H+ (R01392, EC 1.1.1.79, 1.1.1.81). Catalysed by glyoxylate/hydroxypyruvate/2-ketogluconate reductase: PQ477_08075.
- D-Glycerate => 2-Phospho-D-glycerate. D-Glycerate + ATP <=> 2-Phospho-D-glycerate + ADP (R08572, EC 2.7.1.165). Catalysed by glycerate 2-kinase: PQ477_05330.
- 2-Phospho-D-glycerate <=> 3-Phospho-D-glycerate (R01518, EC 5.4.2.11, 5.4.2.12). Catalysed by 2,3-bisphosphoglycerate-dependent phosphoglycerate mutase: PQ477_02610, PQ477_06635, PQ477_14165; 2,3-bisphosphoglycerate-independent phosphoglycerate mutase: gpmI (PQ477_02675).

[Modules complete in this genome]
- Serine biosynthesis, glycerate-3P => serine (M00020)
- Ectoine biosynthesis, aspartate => ectoine (M00033)
- Threonine biosynthesis, aspartate => homoserine => threonine (M00018)
- Betaine biosynthesis, choline => betaine (M00555)
- Glycine cleavage system (M00621)
